Organism: Rhizobium rhizogenes K84. Proteins placed by automatic annotation (unreviewed entries).

Sub-pathway: L-homocysteine from O-succinyl-L-homoserine
Step 1 of 1. Genes: metZ (Arad_0780, B9J8K7)
  O-succinyl-L-homoserine + hydrogen sulfide = L-homocysteine + succinate [RHEA:27826]

Sub-pathway: L-homoserine from L-aspartate
Step 1 of 3: aspartate kinase (EC 2.7.2.4). Genes: lysC (Arad_4131, B9JB77)
  L-aspartate + ATP = 4-phospho-L-aspartate + ADP [RHEA:23776]
Step 2 of 3: aspartate-semialdehyde dehydrogenase (EC 1.2.1.11). Genes: asd (Arad_4918, B9JEU3)
  L-aspartate 4-semialdehyde + phosphate + NADP(+) = 4-phospho-L-aspartate + NADPH + H(+) [RHEA:24284]

Sub-pathway: L-methionine from L-homocysteine (MetH route)
Step 1 of 1: methionine synthase (EC 2.1.1.13). Genes: metH (Arad_3069, B9JHA8)
  (6S)-5-methyl-5,6,7,8-tetrahydrofolate + L-homocysteine = (6S)-5,6,7,8-tetrahydrofolate + L-methionine [RHEA:11172]

Not placed at a step:
Other members. Genes: thrA (Arad_2162, B9JEJ5)

Pathway: L-methionine biosynthesis via de novo pathway (amino-acid biosynthesis) in Rhizobium rhizogenes K84.
